Pathway: Lysine degradation - Polystyrenella longa
KEGG pathway plon00310
Organism: Polystyrenella longa (Prokaryotes > Bacteria > Planctomycetota > Polystyrenella)
Genes are placed on KEGG's reference pathway by orthology. The organism may not use every step.
Only part of this genome's gene assignments is listed here.
Class: Metabolism > Amino acid metabolism

Reactions
5-Aminopentanoate <=> 5-Oxopentanoate. 5-Aminopentanoate + 2-Oxoglutarate <=> 5-Oxopentanoate + L-Glutamate (R02274, EC 2.6.1.48). Catalysed by 4-aminobutyrate aminotransferase / (S)-3-amino-2-methylpropionate transaminase / 5-aminovalerate transaminase: davT (Pla110_01940).
5-Oxopentanoate <=> Glutarate. 5-Oxopentanoate + NAD+ + H2O <=> Glutarate + NADH + H+ (R02401, EC 1.2.1.20). Catalysed by succinate-semialdehyde dehydrogenase / glutarate-semialdehyde dehydrogenase: sad (Pla110_28540).
(S)-2-Hydroxyglutarate => 2-Oxoglutarate. (S)-2-Hydroxyglutarate + Quinone <=> 2-Oxoglutarate + Hydroquinone (R12217, EC 1.1.5.13). Catalysed by (S)-2-hydroxyglutarate dehydrogenase: lhgO (Pla110_36130).
Crotonoyl-CoA => (S)-3-Hydroxybutanoyl-CoA. (S)-3-Hydroxybutanoyl-CoA <=> Crotonoyl-CoA + H2O (R03026, EC 4.2.1.17). Catalysed by 3-hydroxyacyl-CoA dehydrogenase / enoyl-CoA hydratase / 3-hydroxybutyryl-CoA epimerase / enoyl-CoA isomerase: fadB_1 (Pla110_18130), fadB_2 (Pla110_21470).
(S)-3-Hydroxybutanoyl-CoA <=> Acetoacetyl-CoA. (S)-3-Hydroxybutanoyl-CoA + NAD+ <=> Acetoacetyl-CoA + NADH + H+ (R01975, EC 1.1.1.35). Catalysed by 3-hydroxyacyl-CoA dehydrogenase / enoyl-CoA hydratase / 3-hydroxybutyryl-CoA epimerase / enoyl-CoA isomerase: fadB_1, fadB_2.
[Dihydrolipoyllysine-residue succinyltransferase] S-glutaryldihydrolipoyllysine => Glutaryl-CoA. Glutaryl-CoA + Enzyme N6-(dihydrolipoyl)lysine <=> CoA + [Dihydrolipoyllysine-residue succinyltransferase] S-glutaryldihydrolipoyllysine (R02571, EC 2.3.1.61). Catalysed by 2-oxoglutarate dehydrogenase E2 component (dihydrolipoamide succinyltransferase): sucB (Pla110_26700).
Enzyme N6-(dihydrolipoyl)lysine => Enzyme N6-(lipoyl)lysine. Enzyme N6-(dihydrolipoyl)lysine + NAD+ <=> Enzyme N6-(lipoyl)lysine + NADH + H+ (R07618, EC 1.8.1.4). Catalysed by dihydrolipoyl dehydrogenase: lpd (Pla110_26690), lpdA (Pla110_36220).
4-Trimethylammoniobutanal => 4-Trimethylammoniobutanoate. 4-Trimethylammoniobutanal + NAD+ + H2O <=> 4-Trimethylammoniobutanoate + NADH + H+ (R03283, EC 1.2.1.3). Catalysed by aldehyde dehydrogenase (NAD+): puuC (Pla110_26300).
